# Protein translocation > nucleus > nucleocytoplasmic transport > nuclear pore complex (NPC) > central subcomplex > nucleoporin (NUP98)

Organism: Malus domestica
Source: MapMan bin assignment (PLAZA 5.0)

Genes assigned to this bin (2):
- MD06G1126300
- MD14G1142000

Identifier: 23.5.1.1.6.1
Parent bin: Protein translocation > nucleus > nucleocytoplasmic transport > nuclear pore complex (NPC) > central subcomplex
